Organism: Ferrimonas lipolytica. Proteins placed by automatic annotation (unreviewed entries).

Sub-pathway: D-glyceraldehyde 3-phosphate and acetaldehyde from 2-deoxy-alpha-D-ribose 1-phosphate
Step 2 of 2: deoxyribose-phosphate aldolase (EC 4.1.2.4). Genes: deoC (HER31_03010, A0A6H1UBB7)
  2-deoxy-D-ribose 5-phosphate = D-glyceraldehyde 3-phosphate + acetaldehyde [RHEA:12821]

Pathway: 2-deoxy-D-ribose 1-phosphate degradation (carbohydrate degradation) in Ferrimonas lipolytica.
